Solute transport > carrier-mediated transport > CDF superfamily > CDF family > zinc cation transporter (Zn-CDF)
Erigeron canadensis, MapMan bin assignment (PLAZA 5.0)

Identifier: 24.2.9.2.3
Parent bin: Solute transport > carrier-mediated transport > CDF superfamily > CDF family

Genes assigned to this bin (5):
- ECA236G4859
- ECA246G1045
- ECA236G1678
- ECA240G3140
- ECA246G4860
